Regulon: augustus_masked-scaffold00589-abinit-gene-0.13 targets (part 1 of 4)
Species: Castanea mollissima
Database: PlantRegMap

Genes with the motif in their promoter (3938):
augustus_masked-scaffold00017-abinit-gene-0.6 augustus_masked-scaffold00019-abinit-gene-1.8 augustus_masked-scaffold00026-abinit-gene-1.2 augustus_masked-scaffold00046-abinit-gene-0.9 augustus_masked-scaffold00047-abinit-gene-0.2 augustus_masked-scaffold00073-abinit-gene-1.13 augustus_masked-scaffold00078-abinit-gene-1.15 augustus_masked-scaffold00081-abinit-gene-1.2 augustus_masked-scaffold00084-abinit-gene-1.15 augustus_masked-scaffold00094-abinit-gene-1.3 augustus_masked-scaffold00100-abinit-gene-0.5 augustus_masked-scaffold00110-abinit-gene-1.10 augustus_masked-scaffold00123-abinit-gene-0.6 augustus_masked-scaffold00133-abinit-gene-0.4 augustus_masked-scaffold00134-abinit-gene-1.2 augustus_masked-scaffold00155-abinit-gene-1.5 augustus_masked-scaffold00162-abinit-gene-0.4 augustus_masked-scaffold00167-abinit-gene-0.13 augustus_masked-scaffold00191-abinit-gene-0.1 augustus_masked-scaffold00192-abinit-gene-0.4 augustus_masked-scaffold00199-abinit-gene-0.3 augustus_masked-scaffold00214-abinit-gene-1.1 augustus_masked-scaffold00230-abinit-gene-0.11 augustus_masked-scaffold00234-abinit-gene-1.3 augustus_masked-scaffold00242-abinit-gene-0.14
augustus_masked-scaffold00245-abinit-gene-0.0 augustus_masked-scaffold00301-abinit-gene-1.0 augustus_masked-scaffold00318-abinit-gene-1.4 augustus_masked-scaffold00318-abinit-gene-1.7 augustus_masked-scaffold00326-abinit-gene-0.10 augustus_masked-scaffold00361-abinit-gene-0.7 augustus_masked-scaffold00362-abinit-gene-0.0 augustus_masked-scaffold00382-abinit-gene-1.2 augustus_masked-scaffold00395-abinit-gene-0.1 augustus_masked-scaffold00396-abinit-gene-0.8 augustus_masked-scaffold00427-abinit-gene-0.0 augustus_masked-scaffold00434-abinit-gene-1.1 augustus_masked-scaffold00485-abinit-gene-0.2 augustus_masked-scaffold00491-abinit-gene-0.10 augustus_masked-scaffold00494-abinit-gene-0.12 augustus_masked-scaffold00500-abinit-gene-0.5 augustus_masked-scaffold00504-abinit-gene-0.7 augustus_masked-scaffold00528-abinit-gene-0.6 augustus_masked-scaffold00533-abinit-gene-0.2 augustus_masked-scaffold00539-abinit-gene-1.5 augustus_masked-scaffold00551-abinit-gene-0.3 augustus_masked-scaffold00589-abinit-gene-0.13 augustus_masked-scaffold00606-abinit-gene-0.19 augustus_masked-scaffold00619-abinit-gene-0.8 augustus_masked-scaffold00664-abinit-gene-0.3
augustus_masked-scaffold00666-abinit-gene-0.5 augustus_masked-scaffold00671-abinit-gene-0.5 augustus_masked-scaffold00676-abinit-gene-0.11 augustus_masked-scaffold00678-abinit-gene-0.6 augustus_masked-scaffold00680-abinit-gene-0.8 augustus_masked-scaffold00694-abinit-gene-0.9 augustus_masked-scaffold00702-abinit-gene-0.1 augustus_masked-scaffold00703-abinit-gene-0.10 augustus_masked-scaffold00704-abinit-gene-0.0 augustus_masked-scaffold00732-abinit-gene-0.8 augustus_masked-scaffold00739-abinit-gene-0.20 augustus_masked-scaffold00749-abinit-gene-0.7 augustus_masked-scaffold00766-abinit-gene-0.13 augustus_masked-scaffold00776-abinit-gene-0.9 augustus_masked-scaffold00792-abinit-gene-0.5 augustus_masked-scaffold00813-abinit-gene-0.13 augustus_masked-scaffold00838-abinit-gene-0.12 augustus_masked-scaffold00870-abinit-gene-0.0 augustus_masked-scaffold00871-abinit-gene-0.11 augustus_masked-scaffold00873-abinit-gene-0.0 augustus_masked-scaffold00884-abinit-gene-0.8 augustus_masked-scaffold00891-abinit-gene-0.9 augustus_masked-scaffold00895-abinit-gene-0.8 augustus_masked-scaffold00922-abinit-gene-0.6 augustus_masked-scaffold00930-abinit-gene-0.12
augustus_masked-scaffold00930-abinit-gene-0.13 augustus_masked-scaffold00932-abinit-gene-0.22 augustus_masked-scaffold00937-abinit-gene-0.1 augustus_masked-scaffold00956-abinit-gene-0.9 augustus_masked-scaffold00971-abinit-gene-0.7 augustus_masked-scaffold00980-abinit-gene-0.8 augustus_masked-scaffold01008-abinit-gene-0.0 augustus_masked-scaffold01009-abinit-gene-0.17 augustus_masked-scaffold01009-abinit-gene-0.18 augustus_masked-scaffold01011-abinit-gene-0.2 augustus_masked-scaffold01070-abinit-gene-0.2 augustus_masked-scaffold01113-abinit-gene-0.16 augustus_masked-scaffold01143-abinit-gene-0.3 augustus_masked-scaffold01146-abinit-gene-0.16 augustus_masked-scaffold01229-abinit-gene-0.4 augustus_masked-scaffold01287-abinit-gene-0.10 augustus_masked-scaffold01293-abinit-gene-0.2 augustus_masked-scaffold01338-abinit-gene-0.13 augustus_masked-scaffold01343-abinit-gene-0.10 augustus_masked-scaffold01349-abinit-gene-0.6 augustus_masked-scaffold01355-abinit-gene-0.8 augustus_masked-scaffold01448-abinit-gene-0.6 augustus_masked-scaffold01452-abinit-gene-0.7 augustus_masked-scaffold01462-abinit-gene-0.6 augustus_masked-scaffold01468-abinit-gene-0.7
augustus_masked-scaffold01469-abinit-gene-0.6 augustus_masked-scaffold01491-abinit-gene-0.3 augustus_masked-scaffold01594-abinit-gene-0.2 augustus_masked-scaffold01600-abinit-gene-0.4 augustus_masked-scaffold01607-abinit-gene-0.0 augustus_masked-scaffold01654-abinit-gene-0.3 augustus_masked-scaffold01696-abinit-gene-0.1 augustus_masked-scaffold01785-abinit-gene-0.11 augustus_masked-scaffold01823-abinit-gene-0.0 augustus_masked-scaffold01833-abinit-gene-0.1 augustus_masked-scaffold01835-abinit-gene-0.4 augustus_masked-scaffold01840-abinit-gene-0.12 augustus_masked-scaffold01861-abinit-gene-0.8 augustus_masked-scaffold01872-abinit-gene-0.8 augustus_masked-scaffold01904-abinit-gene-0.0 augustus_masked-scaffold01955-abinit-gene-0.6 augustus_masked-scaffold02049-abinit-gene-0.8 augustus_masked-scaffold02074-abinit-gene-0.6 augustus_masked-scaffold02094-abinit-gene-0.7 augustus_masked-scaffold02098-abinit-gene-0.6 augustus_masked-scaffold02107-abinit-gene-0.3 augustus_masked-scaffold02110-abinit-gene-0.0 augustus_masked-scaffold02138-abinit-gene-0.3 augustus_masked-scaffold02143-abinit-gene-0.0 augustus_masked-scaffold02143-abinit-gene-0.9
augustus_masked-scaffold02151-abinit-gene-0.6 augustus_masked-scaffold02163-abinit-gene-0.3 augustus_masked-scaffold02199-abinit-gene-0.13 augustus_masked-scaffold02273-abinit-gene-0.7 augustus_masked-scaffold02300-abinit-gene-0.1 augustus_masked-scaffold02300-abinit-gene-0.7 augustus_masked-scaffold02309-abinit-gene-0.12 augustus_masked-scaffold02329-abinit-gene-0.0 augustus_masked-scaffold02353-abinit-gene-0.8 augustus_masked-scaffold02357-abinit-gene-0.10 augustus_masked-scaffold02364-abinit-gene-0.0 augustus_masked-scaffold02392-abinit-gene-0.0 augustus_masked-scaffold02412-abinit-gene-0.7 augustus_masked-scaffold02416-abinit-gene-0.10 augustus_masked-scaffold02459-abinit-gene-0.7 augustus_masked-scaffold02461-abinit-gene-0.0 augustus_masked-scaffold02473-abinit-gene-0.2 augustus_masked-scaffold02485-abinit-gene-0.7 augustus_masked-scaffold02514-abinit-gene-0.3 augustus_masked-scaffold02527-abinit-gene-0.2 augustus_masked-scaffold02573-abinit-gene-0.8 augustus_masked-scaffold02587-abinit-gene-0.1 augustus_masked-scaffold02591-abinit-gene-0.4 augustus_masked-scaffold02601-abinit-gene-0.1 augustus_masked-scaffold02619-abinit-gene-0.7
augustus_masked-scaffold02650-abinit-gene-0.6 augustus_masked-scaffold02692-abinit-gene-0.7 augustus_masked-scaffold02712-abinit-gene-0.5 augustus_masked-scaffold02790-abinit-gene-0.8 augustus_masked-scaffold02806-abinit-gene-0.2 augustus_masked-scaffold02823-abinit-gene-0.3 augustus_masked-scaffold02887-abinit-gene-0.1 augustus_masked-scaffold02907-abinit-gene-0.9 augustus_masked-scaffold02923-abinit-gene-0.10 augustus_masked-scaffold02946-abinit-gene-0.1 augustus_masked-scaffold02957-abinit-gene-0.2 augustus_masked-scaffold02960-abinit-gene-0.1 augustus_masked-scaffold02965-abinit-gene-0.4 augustus_masked-scaffold03014-abinit-gene-0.0 augustus_masked-scaffold03087-abinit-gene-0.2 augustus_masked-scaffold03087-abinit-gene-0.3 augustus_masked-scaffold03112-abinit-gene-0.0 augustus_masked-scaffold03115-abinit-gene-0.4 augustus_masked-scaffold03145-abinit-gene-0.4 augustus_masked-scaffold03152-abinit-gene-0.1 augustus_masked-scaffold03181-abinit-gene-0.7 augustus_masked-scaffold03237-abinit-gene-0.3 augustus_masked-scaffold03247-abinit-gene-0.6 augustus_masked-scaffold03258-abinit-gene-0.4 augustus_masked-scaffold03290-abinit-gene-0.0
augustus_masked-scaffold03346-abinit-gene-0.7 augustus_masked-scaffold03363-abinit-gene-0.1 augustus_masked-scaffold03435-abinit-gene-0.2 augustus_masked-scaffold03471-abinit-gene-0.0 augustus_masked-scaffold03498-abinit-gene-0.1 augustus_masked-scaffold03498-abinit-gene-0.11 augustus_masked-scaffold03500-abinit-gene-0.4 augustus_masked-scaffold03557-abinit-gene-0.3 augustus_masked-scaffold03644-abinit-gene-0.3 augustus_masked-scaffold03664-abinit-gene-0.1 augustus_masked-scaffold03713-abinit-gene-0.3 augustus_masked-scaffold03716-abinit-gene-0.10 augustus_masked-scaffold03740-abinit-gene-0.1 augustus_masked-scaffold03740-abinit-gene-0.3 augustus_masked-scaffold03750-abinit-gene-0.6 augustus_masked-scaffold03775-abinit-gene-0.2 augustus_masked-scaffold03817-abinit-gene-0.2 augustus_masked-scaffold03834-abinit-gene-0.0 augustus_masked-scaffold03939-abinit-gene-0.6 augustus_masked-scaffold04006-abinit-gene-0.3 augustus_masked-scaffold04011-abinit-gene-0.3 augustus_masked-scaffold04084-abinit-gene-0.5 augustus_masked-scaffold04170-abinit-gene-0.0 augustus_masked-scaffold04197-abinit-gene-0.5 augustus_masked-scaffold04241-abinit-gene-0.6
augustus_masked-scaffold04242-abinit-gene-0.0 augustus_masked-scaffold04320-abinit-gene-0.7 augustus_masked-scaffold04329-abinit-gene-0.2 augustus_masked-scaffold04339-abinit-gene-0.2 augustus_masked-scaffold04346-abinit-gene-0.9 augustus_masked-scaffold04357-abinit-gene-0.0 augustus_masked-scaffold04433-abinit-gene-0.4 augustus_masked-scaffold04500-abinit-gene-0.1 augustus_masked-scaffold04511-abinit-gene-0.7 augustus_masked-scaffold04636-abinit-gene-0.6 augustus_masked-scaffold04656-abinit-gene-0.0 augustus_masked-scaffold04667-abinit-gene-0.6 augustus_masked-scaffold04746-abinit-gene-0.4 augustus_masked-scaffold04783-abinit-gene-0.3 augustus_masked-scaffold04832-abinit-gene-0.2 augustus_masked-scaffold04836-abinit-gene-0.2 augustus_masked-scaffold04913-abinit-gene-0.1 augustus_masked-scaffold04937-abinit-gene-0.1 augustus_masked-scaffold04962-abinit-gene-0.6 augustus_masked-scaffold05003-abinit-gene-0.1 augustus_masked-scaffold05029-abinit-gene-0.4 augustus_masked-scaffold05033-abinit-gene-0.0 augustus_masked-scaffold05048-abinit-gene-0.0 augustus_masked-scaffold05058-abinit-gene-0.7 augustus_masked-scaffold05080-abinit-gene-0.0
augustus_masked-scaffold05134-abinit-gene-0.4 augustus_masked-scaffold05190-abinit-gene-0.0 augustus_masked-scaffold05278-abinit-gene-0.3 augustus_masked-scaffold05298-abinit-gene-0.4 augustus_masked-scaffold05304-abinit-gene-0.0 augustus_masked-scaffold05304-abinit-gene-0.5 augustus_masked-scaffold05343-abinit-gene-0.5 augustus_masked-scaffold05348-abinit-gene-0.0 augustus_masked-scaffold05393-abinit-gene-0.0 augustus_masked-scaffold05404-abinit-gene-0.0 augustus_masked-scaffold05406-abinit-gene-0.10 augustus_masked-scaffold05432-abinit-gene-0.3 augustus_masked-scaffold05569-abinit-gene-0.0 augustus_masked-scaffold05591-abinit-gene-0.5 augustus_masked-scaffold05630-abinit-gene-0.0 augustus_masked-scaffold05635-abinit-gene-0.1 augustus_masked-scaffold05728-abinit-gene-0.5 augustus_masked-scaffold05755-abinit-gene-0.4 augustus_masked-scaffold05823-abinit-gene-0.0 augustus_masked-scaffold05894-abinit-gene-0.0 augustus_masked-scaffold05899-abinit-gene-0.3 augustus_masked-scaffold05952-abinit-gene-0.1 augustus_masked-scaffold05973-abinit-gene-0.0 augustus_masked-scaffold05979-abinit-gene-0.4 augustus_masked-scaffold05983-abinit-gene-0.4
augustus_masked-scaffold05992-abinit-gene-0.4 augustus_masked-scaffold05993-abinit-gene-0.3 augustus_masked-scaffold06041-abinit-gene-0.0 augustus_masked-scaffold06085-abinit-gene-0.3 augustus_masked-scaffold06103-abinit-gene-0.0 augustus_masked-scaffold06132-abinit-gene-0.0 augustus_masked-scaffold06178-abinit-gene-0.1 augustus_masked-scaffold06206-abinit-gene-0.4 augustus_masked-scaffold06225-abinit-gene-0.4 augustus_masked-scaffold06241-abinit-gene-0.2 augustus_masked-scaffold06268-abinit-gene-0.3 augustus_masked-scaffold06278-abinit-gene-0.7 augustus_masked-scaffold06371-abinit-gene-0.5 augustus_masked-scaffold06403-abinit-gene-0.1 augustus_masked-scaffold06408-abinit-gene-0.2 augustus_masked-scaffold06416-abinit-gene-0.3 augustus_masked-scaffold06487-abinit-gene-0.1 augustus_masked-scaffold06517-abinit-gene-0.7 augustus_masked-scaffold06564-abinit-gene-0.0 augustus_masked-scaffold06700-abinit-gene-0.2 augustus_masked-scaffold06745-abinit-gene-0.3 augustus_masked-scaffold06782-abinit-gene-0.0 augustus_masked-scaffold06888-abinit-gene-0.2 augustus_masked-scaffold06936-abinit-gene-0.2 augustus_masked-scaffold06995-abinit-gene-0.5
augustus_masked-scaffold06999-abinit-gene-0.0 augustus_masked-scaffold07060-abinit-gene-0.5 augustus_masked-scaffold07128-abinit-gene-0.2 augustus_masked-scaffold07137-abinit-gene-0.1 augustus_masked-scaffold07152-abinit-gene-0.3 augustus_masked-scaffold07185-abinit-gene-0.2 augustus_masked-scaffold07205-abinit-gene-0.2 augustus_masked-scaffold07254-abinit-gene-0.3 augustus_masked-scaffold07278-abinit-gene-0.2 augustus_masked-scaffold07329-abinit-gene-0.5 augustus_masked-scaffold07334-abinit-gene-0.0 augustus_masked-scaffold07361-abinit-gene-0.0 augustus_masked-scaffold07367-abinit-gene-0.0 augustus_masked-scaffold07419-abinit-gene-0.3 augustus_masked-scaffold07436-abinit-gene-0.1 augustus_masked-scaffold07442-abinit-gene-0.2 augustus_masked-scaffold07503-abinit-gene-0.1 augustus_masked-scaffold07503-abinit-gene-0.3 augustus_masked-scaffold07507-abinit-gene-0.2 augustus_masked-scaffold07538-abinit-gene-0.1 augustus_masked-scaffold07538-abinit-gene-0.2 augustus_masked-scaffold07585-abinit-gene-0.0 augustus_masked-scaffold07642-abinit-gene-0.2 augustus_masked-scaffold07761-abinit-gene-0.2 augustus_masked-scaffold07837-abinit-gene-0.5
augustus_masked-scaffold07922-abinit-gene-0.3 augustus_masked-scaffold07939-abinit-gene-0.1 augustus_masked-scaffold07974-abinit-gene-0.0 augustus_masked-scaffold08087-abinit-gene-0.0 augustus_masked-scaffold08120-abinit-gene-0.2 augustus_masked-scaffold08140-abinit-gene-0.0 augustus_masked-scaffold08156-abinit-gene-0.4 augustus_masked-scaffold08189-abinit-gene-0.1 augustus_masked-scaffold08310-abinit-gene-0.3 augustus_masked-scaffold08314-abinit-gene-0.2 augustus_masked-scaffold08353-abinit-gene-0.0 augustus_masked-scaffold08512-abinit-gene-0.1 augustus_masked-scaffold08655-abinit-gene-0.1 augustus_masked-scaffold08666-abinit-gene-0.0 augustus_masked-scaffold08677-abinit-gene-0.4 augustus_masked-scaffold08689-abinit-gene-0.0 augustus_masked-scaffold08694-abinit-gene-0.2 augustus_masked-scaffold08816-abinit-gene-0.0 augustus_masked-scaffold08848-abinit-gene-0.1 augustus_masked-scaffold08885-abinit-gene-0.8 augustus_masked-scaffold08938-abinit-gene-0.0 augustus_masked-scaffold08962-abinit-gene-0.1 augustus_masked-scaffold09209-abinit-gene-0.7 augustus_masked-scaffold09223-abinit-gene-0.2 augustus_masked-scaffold09324-abinit-gene-0.0
augustus_masked-scaffold09341-abinit-gene-0.3 augustus_masked-scaffold09467-abinit-gene-0.1 augustus_masked-scaffold09531-abinit-gene-0.2 augustus_masked-scaffold09661-abinit-gene-0.1 augustus_masked-scaffold09784-abinit-gene-0.0 augustus_masked-scaffold09801-abinit-gene-0.1 augustus_masked-scaffold09819-abinit-gene-0.4 augustus_masked-scaffold09971-abinit-gene-0.2 augustus_masked-scaffold10047-abinit-gene-0.0 augustus_masked-scaffold10057-abinit-gene-0.3 augustus_masked-scaffold10132-abinit-gene-0.0 augustus_masked-scaffold10239-abinit-gene-0.2 augustus_masked-scaffold10247-abinit-gene-0.1 augustus_masked-scaffold10645-abinit-gene-0.0 augustus_masked-scaffold10654-abinit-gene-0.0 augustus_masked-scaffold10809-abinit-gene-0.1 augustus_masked-scaffold10982-abinit-gene-0.0 augustus_masked-scaffold11108-abinit-gene-0.5 augustus_masked-scaffold11262-abinit-gene-0.3 augustus_masked-scaffold11281-abinit-gene-0.1 augustus_masked-scaffold11292-abinit-gene-0.1 augustus_masked-scaffold11352-abinit-gene-0.1 augustus_masked-scaffold11509-abinit-gene-0.1 augustus_masked-scaffold11543-abinit-gene-0.0 augustus_masked-scaffold11550-abinit-gene-0.1
augustus_masked-scaffold11663-abinit-gene-0.1 augustus_masked-scaffold11702-abinit-gene-0.2 augustus_masked-scaffold11764-abinit-gene-0.0 augustus_masked-scaffold11891-abinit-gene-0.0 augustus_masked-scaffold11975-abinit-gene-0.0 augustus_masked-scaffold11996-abinit-gene-0.1 augustus_masked-scaffold12247-abinit-gene-0.0 augustus_masked-scaffold12592-abinit-gene-0.0 augustus_masked-scaffold12803-abinit-gene-0.0 augustus_masked-scaffold13025-abinit-gene-0.0 augustus_masked-scaffold13160-abinit-gene-0.0 augustus_masked-scaffold13254-abinit-gene-0.0 augustus_masked-scaffold13287-abinit-gene-0.1 augustus_masked-scaffold13654-abinit-gene-0.0 augustus_masked-scaffold13889-abinit-gene-0.2 augustus_masked-scaffold13929-abinit-gene-0.0 augustus_masked-scaffold13973-abinit-gene-0.0 augustus_masked-scaffold14169-abinit-gene-0.1 augustus_masked-scaffold14610-abinit-gene-0.0 augustus_masked-scaffold14703-abinit-gene-0.2 augustus_masked-scaffold14910-abinit-gene-0.1 augustus_masked-scaffold15027-abinit-gene-0.0 augustus_masked-scaffold15102-abinit-gene-0.0 augustus_masked-scaffold15453-abinit-gene-0.1 augustus_masked-scaffold15656-abinit-gene-0.0
augustus_masked-scaffold16217-abinit-gene-0.3 augustus_masked-scaffold16667-abinit-gene-0.0 augustus_masked-scaffold16759-abinit-gene-0.1 augustus_masked-scaffold16768-abinit-gene-0.1 augustus_masked-scaffold16820-abinit-gene-0.0 augustus_masked-scaffold17225-abinit-gene-0.0 augustus_masked-scaffold17560-abinit-gene-0.0 augustus_masked-scaffold17627-abinit-gene-0.0 augustus_masked-scaffold17644-abinit-gene-0.0 augustus_masked-scaffold17891-abinit-gene-0.2 augustus_masked-scaffold18224-abinit-gene-0.1 augustus_masked-scaffold18651-abinit-gene-0.0 augustus_masked-scaffold18676-abinit-gene-0.0 augustus_masked-scaffold19228-abinit-gene-0.0 augustus_masked-scaffold19447-abinit-gene-0.1 augustus_masked-scaffold19589-abinit-gene-0.0 augustus_masked-scaffold19636-abinit-gene-0.0 augustus_masked-scaffold19815-abinit-gene-0.0 augustus_masked-scaffold20711-abinit-gene-0.1 augustus_masked-scaffold20810-abinit-gene-0.0 augustus_masked-scaffold20855-abinit-gene-0.0 augustus_masked-scaffold20967-abinit-gene-0.1 augustus_masked-scaffold21587-abinit-gene-0.0 augustus_masked-scaffold22025-abinit-gene-0.0 augustus_masked-scaffold22193-abinit-gene-0.1
augustus_masked-scaffold22496-abinit-gene-0.0 augustus_masked-scaffold22765-abinit-gene-0.0 augustus_masked-scaffold23466-abinit-gene-0.0 augustus_masked-scaffold23827-abinit-gene-0.1 augustus_masked-scaffold23892-abinit-gene-0.1 augustus_masked-scaffold24009-abinit-gene-0.2 augustus_masked-scaffold24624-abinit-gene-0.0 augustus_masked-scaffold24683-abinit-gene-0.0 augustus_masked-scaffold24977-abinit-gene-0.0 augustus_masked-scaffold25107-abinit-gene-0.0 augustus_masked-scaffold25777-abinit-gene-0.0 augustus_masked-scaffold25822-abinit-gene-0.0 augustus_masked-scaffold25895-abinit-gene-0.0 augustus_masked-scaffold26478-abinit-gene-0.2 augustus_masked-scaffold26754-abinit-gene-0.0 augustus_masked-scaffold26934-abinit-gene-0.0 augustus_masked-scaffold27047-abinit-gene-0.1 augustus_masked-scaffold27167-abinit-gene-0.0 augustus_masked-scaffold27281-abinit-gene-0.0 augustus_masked-scaffold27886-abinit-gene-0.1 augustus_masked-scaffold27996-abinit-gene-0.0 augustus_masked-scaffold28545-abinit-gene-0.1 augustus_masked-scaffold28594-abinit-gene-0.0 augustus_masked-scaffold29093-abinit-gene-0.0 augustus_masked-scaffold29567-abinit-gene-0.0
augustus_masked-scaffold30721-abinit-gene-0.1 augustus_masked-scaffold30805-abinit-gene-0.0 augustus_masked-scaffold31025-abinit-gene-0.0 augustus_masked-scaffold31128-abinit-gene-0.0 augustus_masked-scaffold31283-abinit-gene-0.0 augustus_masked-scaffold31718-abinit-gene-0.0 augustus_masked-scaffold32267-abinit-gene-0.1 augustus_masked-scaffold32537-abinit-gene-0.0 augustus_masked-scaffold33156-abinit-gene-0.1 augustus_masked-scaffold33831-abinit-gene-0.1 augustus_masked-scaffold34392-abinit-gene-0.0 augustus_masked-scaffold34683-abinit-gene-0.0 augustus_masked-scaffold34747-abinit-gene-0.1 augustus_masked-scaffold35028-abinit-gene-0.1 augustus_masked-scaffold35028-abinit-gene-0.2 augustus_masked-scaffold35187-abinit-gene-0.1 augustus_masked-scaffold35559-abinit-gene-0.0 augustus_masked-scaffold35559-abinit-gene-0.2 augustus_masked-scaffold35835-abinit-gene-0.1 augustus_masked-scaffold35855-abinit-gene-0.2 augustus_masked-scaffold36265-abinit-gene-0.0 augustus_masked-scaffold36397-abinit-gene-0.0 augustus_masked-scaffold38177-abinit-gene-0.0 augustus_masked-scaffold38250-abinit-gene-0.1 augustus_masked-scaffold38269-abinit-gene-0.2
augustus_masked-scaffold38288-abinit-gene-0.0 augustus_masked-scaffold38449-abinit-gene-0.0 augustus_masked-scaffold38799-abinit-gene-0.0 augustus_masked-scaffold38922-abinit-gene-0.1 augustus_masked-scaffold39569-abinit-gene-0.1 augustus_masked-scaffold40359-abinit-gene-0.0 augustus_masked-scaffold40360-abinit-gene-0.1 augustus_masked-scaffold40753-abinit-gene-0.0 augustus_masked-scaffold41024-abinit-gene-0.1 augustus_masked-scaffold41151-abinit-gene-0.0 augustus_masked-scaffold41211-abinit-gene-0.0 g10008 g10009 g10035 g10074 g10097 g10141 g10163 g10193 g10237 g10245 g10252 g10253 g10284 g10348
g10437 g1044 g10459 g10506 g10537 g10594 g10602 g10638 g10752 g10788 g10796 g10841 g10847 g10861 g10916 g10939 g10947 g10961 g1097 g10981 g1100 g11014 g11057 g11186 g11195
g11214 g11223 g11256 g11282 g11288 g11297 g11323 g11388 g11496 g11585 g11614 g11645 g11698 g11717 g11752 g11809 g11851 g11927 g11928 g11932 g11979 g1204 g12061 g1210 g12110
g12117 g12123 g1219 g12192 g1221 g1226 g12302 g12314 g12372 g12385 g12423 g12463 g12475 g12529 g12579 g12596 g12605 g12609 g12638 g12685 g12732 g12792 g12946 g12994 g13005
g13060 g1312 g13134 g13136 g13184 g13228 g13251 g13267 g13319 g13325 g13342 g13380 g13400 g13465 g13482 g13535 g13538 g13564 g13569 g13598 g13642 g13689 g13698 g13712 g13731
g1376 g13928 g13982 g13993 g14003 g14038 g14179 g14189 g14199 g14267 g14280 g14293 g14338 g14398 g14399 g14410 g14426 g1453 g14580 g1461 g14613 g14623 g14702 g14721 g14770
g14772 g14844 g14854 g1488 g14915 g14949 g14952 g14975 g15030 g1507 g1509 g15228 g15231 g15278 g1528 g15282 g15283 g15336 g15356 g15399 g15408 g15441 g15480 g15481 g15483
g15523 g15578 g15673 g15708 g15716 g15765 g15798 g15867 g1591 g15955 g15979 g16018 g1604 g16078 g16152 g1616 g16308 g16383 g16499 g16536 g16588 g1663 g16713 g16742 g16744
g16760 g16761 g16788 g16843 g1690 g16911 g16926 g16932 g16996 g17004 g17008 g17075 g17119 g17136 g17137 g17140 g17205 g1721 g17213 g17219 g17222 g17252 g17299 g17444 g17460
g17469 g17503 g17508 g17565 g17623 g17625 g17633 g17686 g17710 g17767 g17771 g17791 g1781 g17831 g17837 g17872 g17913 g17915 g17931 g18002 g18020 g18026 g18048 g18069 g18090
g18120 g18121 g18124 g18131 g18194 g1822 g18251 g1827 g18316 g18323 g18342 g18536 g18539 g18597 g18637 g18652 g1866 g18664 g18683 g1870 g18765 g18799 g18868 g1887 g18910
g18919 g18932 g18934 g18936 g18945 g18977 g18989 g18992 g19004 g19013 g19049 g19068 g19081 g19095 g19117 g19241 g19260 g1929 g19302 g19325 g1935 g19367 g19370 g19372 g19373
g1939 g19392 g19394 g19422 g19423 g19442 g19563 g19592 g19603 g19604 g1961 g19634 g19694 g19736 g19752 g19795 g19796 g19810 g19838 g19850 g19863 g19974 g20007 g20026 g2003
g20132 g20159 g20167 g20213 g20265 g20287 g20296 g2031 g20386 g20388 g20391 g20392 g20454 g20468 g20479 g20493 g20523 g2053 g20603 g20655 g20669 g20699 g20701 g20812 g20817
g20861 g20862 g20884 g2090 g20905 g20970 g21013 g21028 g21047 g21066 g21139 g2122 g21287 g21396 g21397 g21398 g21434 g21435 g21483 g21487 g21526 g21549 g21570 g21581 g21589
g21635 g21696 g21699 g21733 g21748 g21780 g21781 g21783 g21803 g21830 g21891 g21900 g21950 g22006 g22013 g2212 g2214 g22162 g22219 g22235 g2225 g22365 g22370 g22430 g22460
g22600 g22603 g2262 g22639 g2279 g22819 g22820 g22843 g22900 g22905 g22983 g23002 g23017 g23029 g23032 g23067 g23070 g23073 g2310 g23104 g23128 g23156 g23225 g23265 g23346
g23440 g23498 g23550 g23557 g23565 g23589 g23670 g23683 g23796 g23852 g23860 g23872 g23949 g2400 g24016 g24044 g24052 g24105 g24113 g24172 g24208 g24278 g24287 g24297 g24331
g24349 g24373 g24490 g24548 g24617 g24651 g24657 g2491 g24964 g25019 g25024 g25031 g2505 g25055 g2507 g2509 g25174 g25193 g25238 g25289 g25334 g25345 g25351 g25376 g2538
g25382 g25417 g25493 g25510 g25511 g2558 g25585 g25608 g25609 g25744 g2580 g25832 g25837 g25847 g25852 g25887 g25928 g25934 g25937 g25939 g25960 g25986 g26007 g2612 g26177
g26206 g26300 g26308 g26389 g26448 g26452 g26462 g26495 g26512 g26514 g26635 g26637 g26709 g26847 g2685 g2686 g2692 g26995 g27025 g27097 g272 g27223 g2726 g27271 g27283
g27368 g27377 g27413 g27518 g27546 g27610 g27638 g27641 g27686 g27810 g27849 g2785 g27869 g27884 g27892 g27934 g27992 g28048 g28063 g28099 g28122 g28146 g28155 g28176 g28181
g2823 g28272 g2830 g28344 g28356 g28392 g28409 g2842 g2849 g28511 g28561 g28594 g28627 g2869 g28695 g28765 g28784 g28825 g2895 g2896 g29052 g29061 g2907 g29116 g29135
g29151 g29183 g29198 g2921 g29300 g29307 g29353 g29355 g2942 g29469 g29580 g29601 g29611 g29616 g29617 g29624 g29670 g29672 g29725 g29731 g29732 g29738 g29742 g29777 g29831
g29844 g29846 g30007 g30020 g30058 g30064 g301 g30109 g30157 g30158 g30171 g30252 g3028 g30286 g30289 g30336 g30344 g30354 g30379 g30465 g30467 g30514 g30537 g30542 g30587
g30621 g30640 g30666 g30675 g30731 g3078 g30792 g30836 g30848 g30939 g30979 g30985 g30992 g30993 g30996 g31013 g31015 g31026 g31070 g31098 g31116 g31161 g312 g31208 g31210
g31255 g31341 g31441 g31466 g31537 g31601 g31628 g31689 g317 g31741 g31746 g31756 g31797 g318 g31833 g31838 g31854 g31881 g32019 g32179 g32268 g32344 g3245 g3246 g32479
g32513 g32541 g32599 g3264 g32694 g32715 g32783 g32784 g32799 g32814 g32908 g32928 g32953 g32983 g33026 g33188 g33196 g33223 g33242 g3325 g33262 g33307 g33523 g33538 g33564
g33586 g33686 g33788 g33809 g3384 g33906 g3392 g33936 g33957 g33959 g33972 g33976 g34006 g34050 g34102 g34109 g34210 g34223 g34279 g34353 g34372 g34565 g3464 g34650 g34701
g34785 g34834 g34836 g34872 g34923 g34932 g34946 g34960 g35065 g35093 g35102 g35158 g35175 g35219 g35223 g3524 g35250 g35353 g35403 g35488 g35510 g35511 g35516 g35614 g35622
g35641 g35658 g35661 g35682 g35710 g3574 g3586 g3588 g35913 g35914 g35956 g3597 g35982 g36015 g36096 g36174 g36181 g36184 g36274 g3630 g36379 g36473 g36510 g36521 g36541
g36551 g36609 g36612 g36625 g36659 g36664 g36744 g36831 g36841 g36944 g36958 g37103 g37115 g37148 g37243 g37308 g37324 g37339 g37378 g37396 g37414 g37472 g37485 g37534 g37546
g37610 g37663 g37687 g3770 g37730 g3779 g37830 g37848 g37859 g37910 g37917 g37956 g38037 g3804 g38083 g38085 g38115 g38116 g38140 g38150 g38192 g38198 g38394 g38401 g38467
